MapMan bin: Cell cycle organisation > cell cycle control > regulation
Species: Dioscorea dumetorum
Database: MapMan bin assignment (PLAZA 5.0)
Identifier: 13.1.2
Parent bin: Cell cycle organisation > cell cycle control
Child terms with annotated genes: Cell cycle organisation > cell cycle control > regulation > MuvB/DREAM regulatory complexes (16); Cell cycle organisation > cell cycle control > regulation > key regulator (RBR) (4); Cell cycle organisation > cell cycle control > regulation > transcription factor (DEL) (4); Cell cycle organisation > cell cycle control > regulation > regulatory kinase (WEE1) (1); Cell cycle organisation > cell cycle control > regulation > regulatory factor (FBL17) (1); Cell cycle organisation > cell cycle control > regulation > regulatory helicase (RTEL) (2)

Cell cycle organisation > cell cycle control > regulation > MuvB/DREAM regulatory complexes (16):
DDU029G0120, DDU085G0001, DDU252G0009, DDU469G0419, DDU512G0362, DDU543G0008, DDU556G0103, DDU556G0426, DDU613G0418, DDU689G0287, DDU739G0534, DDU879G0004, DDU879G0311, DDU895G0013, DDU914G0081, DDU920G0029

Cell cycle organisation > cell cycle control > regulation > key regulator (RBR) (4):
DDU606G0032 DDU469G0174 DDU611G0015 DDU289G0006

Cell cycle organisation > cell cycle control > regulation > transcription factor (DEL) (4):
- DDU500G0137
- DDU775G0120
- DDU775G0205
- DDU830G0005

Cell cycle organisation > cell cycle control > regulation > regulatory kinase (WEE1) (1):
- DDU512G0163

Cell cycle organisation > cell cycle control > regulation > regulatory factor (FBL17) (1):
- DDU274G0368

Cell cycle organisation > cell cycle control > regulation > regulatory helicase (RTEL) (2):
- DDU314G0441
- DDU657G0010
